galactose degradation III

Organism: Zea mays
Source: MaizeCyc Gramene table (computationally predicted pathway/genome database)

Identifier: PWY-3821
Synonyms: UDP-D-galatose biosynthesis (from D-galactose)
Pathway class: Detoxification
Linked pathways: UDP-α-D-glucose -> UDP-D-xylose and UDP-D-glucuronate biosynthesis -> sucrose biosynthesis
Evidence in the reference record: computational

Summary (from the reference record of this pathway):
Even at low concentrations, free galactose and its derivatives are toxic to plants. This has been shown to be due to the inhibition of incorporation of glucose into cellulose, which in turns results in an inhibition of elongation of growth. However the molecular basis galactose toxicity is unclear. Feeding inhibitory concentrations of external galactose to intact roots is linked to an increase in galactose-1-phosphate but a decrease of UDP-galactose. It was shown that galactose-1-phosphate can act as a competitive inhibitor of UTP:glucose-1-phosphate uridyl transferase thereby inhibiting the formation of UDP-glucose, a precursor of cellulose biosynthesis (note that it was subsequently argued that the concentration of galactose-1-phosphate used in the experiment is unlikely to be physiological [PMID 9225860]. Other studies using galactose-resistant cell lines offered UDP-galactose as the main toxic metabolite (resistant lines were characterized by increased levels of UDP-galactose-4-epimerase). Irrespective of the exact mode of toxicity, plants must exercise a tight control over the levels of free galactose and its phosphorylated derivatives. Although galactose degradation is often understood to occur via the transfer of the UDP moiety of UDP-glucose to galactose-1-phosphate to form UDP-galactose (Leloir pathway, see UDP-galactose biosynthesis (salvage pathway from galactose using UDP-glucose)), the degradation of galactose has also been shown in plants to occur via the conversion of galactose-1-phosphate to UDP-galactose by an uridyltransferase using UTP as uridine diphosphate source. The uridylation of galactose-1-phosphate is followed by the epimerization of UDP-galactose into UDP-glucose which is thought to play a central role as 'branch point' metabolite (formation of glucose-1-phosphate for energy needs, synthesis of transportable sucrose, or cell-wall synthesis in developing seedlings).

Reactions in order:
1. α-D-galactopyranose + ATP => H+ + α-D-galactose 1-phosphate + ADP (EC 2.7.1.6; GALACTOKIN-RXN)
   enzyme: L-arabinokinase, encoded by GBWI-65765, GBWI-72854
   enzyme: Mevalonate kinase, encoded by GBWI-72963, GBWI-72979
   enzyme: Galactokinase, encoded by GBWI-82239, GBWI-88013
   enzyme: Glucuronokinase, encoded by GBWI-84501
2. H+ + α-D-galactose 1-phosphate + UTP <=> UDP-α-D-galactose + diphosphate (EC 2.7.7.10, 2.7.7.64; UTPHEXPURIDYLYLTRANS-RXN)
   enzyme: UTP--hexose-1-phosphate uridylyltransferase, encoded by GBWI-64787, GBWI-62013, GBWI-66019, GBWI-80802, GBWI-65754, GBWI-58012, GBWI-59878
   follows step 5
3. UDP-α-D-galactose <=> UDP-α-D-glucose (EC 5.1.3.2; UDPGLUCEPIM-RXN)
   enzyme: UDP-glucose 4-epimerase, encoded by GBWI-53495, GBWI-50771, GBWI-52738, GBWI-83918, GBWI-83917, GBWI-64444, GBWI-51654, GBWI-80610, GBWI-86093, GBWI-64445, GBWI-68129, GBWI-59559, GBWI-58225, GBWI-77757, GBWI-68734, GBWI-85825, GBWI-53401, GBWI-59753, GBWI-53069, GBWI-83296, GBWI-83691, GBWI-64447, GBWI-74390, GBWI-58875, GBWI-59560, GBWI-86092, GBWI-80688, GBWI-83439
   enzyme: UDP-glucuronate 4-epimerase, encoded by GBWI-69806, GBWI-68577, GBWI-71460, GBWI-53590, GBWI-59635, GBWI-85501, GBWI-83121, GBWI-51382
   enzyme: UDP-glucuronate decarboxylase, encoded by GBWI-87314, GBWI-85699, GBWI-53496, GBWI-59423, GBWI-50844, GBWI-83295
4. sucrose + UDP + H+ => UDP-α-D-glucose + β-D-fructofuranose (EC 2.4.1.13; SUCROSE-SYNTHASE-RXN)
   enzyme: Sucrose synthase, encoded by GBWI-51357, GBWI-53062, GBWI-83637
5. UDP-α-D-glucose + diphosphate <=> α-D-glucopyranose 1-phosphate + UTP + H+ (EC 2.7.7.64, 2.7.7.9; GLUC1PURIDYLTRANS-RXN)
   enzyme: UTP--glucose-1-phosphate uridylyltransferase, encoded by GBWI-57374, GBWI-50748, GBWI-49185, GBWI-77789, GBWI-53752, GBWI-75785, GBWI-58097, GBWI-56237, GBWI-82813, GBWI-83242
   enzyme: UTP--hexose-1-phosphate uridylyltransferase, encoded by GBWI-64787, GBWI-62013, GBWI-66019, GBWI-80802, GBWI-65754, GBWI-59878
   follows step 3
6. UDP-α-D-glucose + H2O + 2 NAD+ => UDP-α-D-glucuronate + 2 NADH + 3 H+ (EC 1.1.1.22; UGD-RXN)
   enzyme: UDP-glucose 6-dehydrogenase, encoded by GBWI-86764, GBWI-87356, GBWI-82770, GBWI-84592, GBWI-87476, GBWI-64676, GBWI-82771, GBWI-70802, GBWI-84593, GBWI-69222
   follows step 3, 4

Genes (79): GBWI-65765, GBWI-72963, GBWI-72979, GBWI-82239, GBWI-72854, GBWI-88013, GBWI-84501, GBWI-64787, GBWI-62013, GBWI-66019, GBWI-80802, GBWI-65754, GBWI-58012, GBWI-59878, GBWI-53495, GBWI-50771, GBWI-52738, GBWI-69806, GBWI-68577, GBWI-87314, GBWI-83918, GBWI-83917, GBWI-64444, GBWI-71460, GBWI-85699, GBWI-51654, GBWI-80610, GBWI-86093, GBWI-53590, GBWI-64445, GBWI-68129, GBWI-59559, GBWI-58225, GBWI-53496, GBWI-59635, GBWI-85501, GBWI-77757, GBWI-68734, GBWI-85825, GBWI-53401, GBWI-59753, GBWI-53069, GBWI-83296, GBWI-59423, GBWI-50844, GBWI-83295, GBWI-83691, GBWI-64447, GBWI-83121, GBWI-74390, GBWI-58875, GBWI-59560, GBWI-51382, GBWI-86092, GBWI-80688, GBWI-83439, GBWI-51357, GBWI-53062, GBWI-83637, GBWI-57374, GBWI-50748, GBWI-49185, GBWI-77789, GBWI-53752, GBWI-75785, GBWI-58097, GBWI-56237, GBWI-82813, GBWI-83242, GBWI-86764, GBWI-87356, GBWI-82770, GBWI-84592, GBWI-87476, GBWI-64676, GBWI-82771, GBWI-70802, GBWI-84593, GBWI-69222
